L-proline degradation into L-glutamate in Rhizopus microsporus ATCC 52813

Class: Amino-acid degradation. Proteins placed by automatic annotation (unreviewed entries).

Sub-pathway: L-glutamate from L-proline
Step 2 of 2: L-glutamate gamma-semialdehyde dehydrogenase (EC 1.2.1.88). Genes: RHIMIDRAFT_285386 (A0A2G4SQ70)
  L-glutamate 5-semialdehyde + NAD(+) + H2O = L-glutamate + NADH + 2 H(+) [RHEA:30235]
